Sulfur metabolism in Photobacterium swingsii CAIM 1393
Subsystem of EMBL GEMs Photobacterium swingsii CAIM 1393, a genome-scale metabolic model of Photobacterium swingsii CAIM 1393. It holds 3 reactions and 2 genes.
The model file names no subsystems; reactions are grouped by the subsystem or pathway that their identifiers have in BiGG, VMH, KEGG or MetaCyc, so a group may be only a fragment of its pathway.

reaction | equation | compartment | EC | gene rule | PMID
FDMOtau: FMNH2 dependent monooxygenase | Reduced FMN + O2 + Taurine -> Aminoacetaldehyde + FMN + H+ + H2O + Sulfite | cytosol | - | - | -
ALDD31: Aminoacetaldehyde oxidation | Aminoacetaldehyde + H2O + NAD+ -> Glycine + 2 H+ + NADH | cytosol | - | OCU77_RS07530 [WP_048897241_1] or exaC [WP_048897562_1] | -
TSULR3e: Thiosulfate Reductase | 2 Reduced glutathione + Thiosulfate <-> Oxidized glutathione + Hydrogen sulfide + Sulfite | cytosol | 2.8.1.3 | - | -